Pathway: Xylene degradation - Sphingomonas cannabina
KEGG pathway scab00622
Organism: Sphingomonas cannabina (Prokaryotes > Bacteria > Alphaproteobacteria > Sphingomonas)
Derived from the reference map by orthology, which does not show that the pathway is active here.
Class: Metabolism > Xenobiotics biodegradation and metabolism

Reactions
* 2-Hydroxy-2,4-pentadienoate => 4-Hydroxy-2-oxopentanoate. 2-Hydroxy-2,4-pentadienoate + H2O <=> 4-Hydroxy-2-oxopentanoate (R02601, EC 4.2.1.80). Catalysed by 2-keto-4-pentenoate hydratase: LZK98_16925.
* 2-Hydroxy-5-methyl-cis,cis-muconate <=> 2-Oxo-5-methyl-cis-muconate (R05389, EC 5.3.2.6). Catalysed by 4-oxalocrotonate tautomerase: LZK98_02200.
